A KEGG organism pathway
Organism: Podarcis muralis (common wall lizard) (Eukaryotes > Animals > Reptiles > Squamata)
Derived from the reference map by orthology, which does not show that the pathway is active here.

[Interactions and regulation (reference wiring, genes placed by orthology)]
- The complex of ATRIP + ATR phosphorylates FANCA, FANCG and FANCI.
- The complex of USP1 + WDR48 inhibits FANCL.
- FAAP24 group (FAAP24, 114590508 [FAAP24], 114599071 [FAAP24], 114604227 [FAAP24], 114607495 [FAAP24]) binds TELO2.
- TELO2 activates ATR.
- ATR phosphorylates BRCA1.
- The complex of FANCG + FANCL + FAAP100 + FANCA + FANCB + UBE2T + CENPS/CENPX + FANCC + FAAP24 group + HES4 + FANCE + FANCF ubiquitinates FANCI and FANCD2.
- FANCD2 activates BRCA2/114589974 [BRCA2] and FAN1.
- BRCA2/114589974 [BRCA2] activates RAD51.
- FAN1 activates the complex of MLH1 + PMS2.
- The complex of BLM + RMI1 + RMI2 + TOP3A/TOP3B binds RPA1/RPA2/RPA3.
- BRIP1 binds the complex of PALB2 + BRCA2/114589974 [BRCA2].
- BRIP1 activates the complex of MLH1 + PMS2.
- The complex of PALB2 + BRCA2/114589974 [BRCA2] activates RAD51C.

[Genes]
- REV3L (114594048): DNA polymerase zeta catalytic subunit [K02350; EC 2.7.7.7]
- TOP3A (114584608): DNA topoisomerase 3-alpha isoform X1 [K03165; EC 5.6.2.1]
- TOP3B (114586447): LOW QUALITY PROTEIN: DNA topoisomerase 3-beta-1 [K03165; EC 5.6.2.1]
- POLH (114594518): DNA polymerase eta isoform X1 [K03509; EC 2.7.7.7]
- POLI (114606597): DNA polymerase iota isoform X1 [K03510; EC 2.7.7.7]
- POLK (114606748): DNA polymerase kappa isoform X1 [K03511; EC 2.7.7.7]
- REV1 (114596374): DNA repair protein REV1 isoform X1 [K03515; EC 2.7.7.-]
- RAD51 (114593878): DNA repair protein RAD51 homolog 1 [K04482]
- HES4 (114602496): transcription factor HES-4 isoform X1 [K06054]
- ATR (114597839): serine/threonine-protein kinase ATR isoform X1 [K06640; EC 2.7.11.1]
- RPA1 (114585078): replication protein A 70 kDa DNA-binding subunit [K07466]
- MLH1 (114607881): DNA mismatch repair protein Mlh1 isoform X1 [K08734]
- 114589974: breast cancer type 2 susceptibility protein-like [K08775]
- BRCA2 (114595785): breast cancer type 2 susceptibility protein isoform X1 [K08775]
- MUS81 (114586370): crossover junction endonuclease MUS81 isoform X1 [K08991; EC 3.1.22.-]
- SLX4 (114584230): LOW QUALITY PROTEIN: structure-specific endonuclease subunit SLX4 [K10484]
- BRCA1 (114581534): breast cancer type 1 susceptibility protein isoform X1 [K10605; EC 2.3.2.27]
- FANCL (114594894): E3 ubiquitin-protein ligase FANCL isoform X1 [K10606; EC 2.3.2.27]
- RPA2 (114603602): replication protein A 32 kDa subunit isoform X1 [K10739]
- RPA3 (114607844): replication protein A 14 kDa subunit [K10740]
- ERCC4 (114584320): DNA repair endonuclease XPF [K10848; EC 3.1.-.-]
- ERCC1 (114603149): DNA excision repair protein ERCC-1 isoform X1 [K10849]
- PMS2 (114584273): mismatch repair endonuclease PMS2 [K10858]
- RAD51C (114585971): DNA repair protein RAD51 homolog 3 isoform X1 [K10870]
- EME1 (114590542): crossover junction endonuclease EME1 [K10882; EC 3.1.22.-]
- EME2 (114584962): probable crossover junction endonuclease EME2 isoform X1 [K10883]
- FANCA (114602099): Fanconi anemia group A protein isoform X1 [K10888]
- FANCB (114596272): Fanconi anemia group B protein isoform X1 [K10889]
- FANCC (114606345): Fanconi anemia group C protein [K10890]
- FANCD2 (114591499): Fanconi anemia group D2 protein isoform X1 [K10891]
- FANCE (114599252): Fanconi anemia group E protein isoform X1 [K10892]
- FANCF (114597079): LOW QUALITY PROTEIN: Fanconi anemia group F protein [K10893]
- FANCG (114606472): Fanconi anemia group G protein [K10894]
- FANCI (114584981): Fanconi anemia group I protein isoform X1 [K10895]
- PALB2 (114584093): partner and localizer of BRCA2 isoform X1 [K10897]
- 114590508: Fanconi anemia core complex-associated protein 24-like [K10898]
- 114599071: Fanconi anemia core complex-associated protein 24-like [K10898]
- FAAP24 (114602304): Fanconi anemia core complex-associated protein 24 [K10898]
- 114604227: Fanconi anemia core complex-associated protein 24-like [K10898]
- 114607495: Fanconi anemia core complex-associated protein 24-like [K10898]
- BLM (114584261): Bloom syndrome protein isoform X1 [K10901; EC 5.6.2.4]
- ATRIP (114591609): ATR-interacting protein isoform X1 [K10905]
- RMI1 (114606929): recQ-mediated genome instability protein 1 [K10990]
- FAAP100 (114588771): Fanconi anemia core complex-associated protein 100 [K10993]
- TELO2 (114584428): telomere length regulation protein TEL2 homolog isoform X1 [K11137]
- CENPS (114602464): centromere protein S [K11511]
- USP1 (114598905): ubiquitin carboxyl-terminal hydrolase 1 [K11832; EC 3.4.19.12]
- UBE2T (114599431): ubiquitin-conjugating enzyme E2 T isoform X1 [K13960; EC 2.3.2.23]
- SLX1A (114582448): structure-specific endonuclease subunit SLX1 [K15078; EC 3.6.1.-]
- CENPX (114589682): centromere protein X [K15360]
- WDR48 (114607088): LOW QUALITY PROTEIN: WD repeat-containing protein 48 [K15361]
- BRIP1 (114585453): Fanconi anemia group J protein isoform X1 [K15362; EC 5.6.2.3]
- FAN1 (114584126): fanconi-associated nuclease 1 isoform X1 [K15363; EC 3.1.21.-, 3.1.4.1]
- RMI2 (114589042): recQ-mediated genome instability protein 2 [K15365]

Name of this pathway: Fanconi anemia pathway - Podarcis muralis (common wall lizard)
KEGG pathway pmua03460
Class: Genetic Information Processing > Replication and repair
